7,8-dihydroneopterin triphosphate biosynthesis in Engelhardtia mirabilis

Class: Cofactor biosynthesis. Proteins placed by automatic annotation (unreviewed entries).

Sub-pathway: 7,8-dihydroneopterin triphosphate from GTP
Step 1 of 1: GTP cyclohydrolase I (EC 3.5.4.16). Genes: folE (Pla133_10850, A0A518BGA8)
  GTP + H2O = 7,8-dihydroneopterin 3'-triphosphate + formate + H(+) [RHEA:17473]
